alpha-Linolenic acid metabolism in unclassified Christensenellaceae-Catabacteriaceae (metagenomic species pangenome msp_1094)
Subsystem of Gut microbiome atlas model msp_1094, a genome-scale metabolic model of unclassified Christensenellaceae-Catabacteriaceae (metagenomic species pangenome msp_1094). It holds 3 reactions.
The model file names no subsystems; reactions are grouped by the subsystem or pathway that their identifiers have in BiGG, VMH, KEGG or MetaCyc, so a group may be only a fragment of its pathway.

1. rxn07679, EC 4.2.1.17, 4.2.1.74
   H2O + trans-2-Enoyl-OPC8-CoA -> 3-Hydroxy-OPC8-CoA  (cytosol)

2. rxn07683, EC 4.2.1.17, 4.2.1.74
   H2O + trans-2-Enoyl-OPC6-CoA -> 3-Hydroxy-OPC6-CoA  (cytosol)

3. rxn07687, EC 4.2.1.17, 4.2.1.74
   H2O + trans-2-Enoyl-OPC4-CoA -> 3-Hydroxy-OPC4-CoA  (cytosol)